Peptidoglycan biosynthesis in Pseudomonas laurylsulfatiphila

Class: Cell wall biogenesis. Proteins placed by automatic annotation (unreviewed entries).

Member: D-alanine--D-alanine ligase (EC 6.3.2.4). Genes: ddl (CD175_13795, A0A2S6FN57), ddl (CD175_14280, A0A2S6FNB6)
  2 D-alanine + ATP = D-alanyl-D-alanine + ADP + phosphate + H(+) [RHEA:11224]
Member: UDP-N-acetylmuramate dehydrogenase (EC 1.3.1.98). Genes: murB (CD175_11320, A0A2S6FLR6)
  UDP-N-acetyl-alpha-D-muramate + NADP(+) = UDP-N-acetyl-3-O-(1-carboxyvinyl)-alpha-D-glucosamine + NADPH + H(+) [RHEA:12248]
Member: glutamate racemase (EC 5.1.1.3). Genes: murI (CD175_14160, A0A2S6FNF0)
  L-glutamate = D-glutamate [RHEA:12813]
Member: UDP-N-acetylmuramoyl-L-alanine--D-glutamate ligase (EC 6.3.2.9). Genes: murD (CD175_13815, A0A2S6FN79)
  UDP-N-acetyl-alpha-D-muramoyl-L-alanine + D-glutamate + ATP = UDP-N-acetyl-alpha-D-muramoyl-L-alanyl-D-glutamate + ADP + phosphate + H(+) [RHEA:16429]
Member: UDP-N-acetylglucosamine 1-carboxyvinyltransferase (EC 2.5.1.7). Genes: murA (CD175_25350, A0A2S6FF67)
  phosphoenolpyruvate + UDP-N-acetyl-alpha-D-glucosamine = UDP-N-acetyl-3-O-(1-carboxyvinyl)-alpha-D-glucosamine + phosphate [RHEA:18681]
Member: UDP-N-acetylmuramate--L-alanine ligase (EC 6.3.2.8). Genes: murC (CD175_13800, A0A2S6FN16)
  UDP-N-acetyl-alpha-D-muramate + L-alanine + ATP = UDP-N-acetyl-alpha-D-muramoyl-L-alanine + ADP + phosphate + H(+) [RHEA:23372]
Member: UDP-N-acetylmuramoyl-L-alanyl-D-glutamate--2,6-diaminopimelate ligase (EC 6.3.2.13). Genes: murE (CD175_13830, A0A2S6FN60)
  UDP-N-acetyl-alpha-D-muramoyl-L-alanyl-D-glutamate + meso-2,6-diaminopimelate + ATP = UDP-N-acetyl-alpha-D-muramoyl-L-alanyl-gamma-D-glutamyl-meso-2,6-diaminopimelate + ADP + phosphate + H(+) [RHEA:23676]
Member: peptidoglycan glycosyltransferase (EC 2.4.99.28). Genes: mrdB (CD175_28080, A0A2S6FDG9), mrcB (CD175_28940, A0A2S6FDX1), CD175_26375 (A0A2S6FE84), CD175_23790 (A0A2S6FGQ5), mtgA (CD175_19315, A0A2S6FHQ6), ftsW (CD175_13810, A0A2S6FN15)
  [GlcNAc-(1->4)-Mur2Ac(oyl-L-Ala-gamma-D-Glu-L-Lys-D-Ala-D-Ala)](n)-di-trans,octa-cis-undecaprenyl diphosphate + beta-D-GlcNAc-(1->4)-Mur2Ac(oyl-L-Ala-gamma-D-Glu-L-Lys-D-Ala-D-Ala)-di-trans,octa-cis-undecaprenyl diphosphate = [GlcNAc-(1->4)-Mur2Ac(oyl-L-Ala-gamma-D-Glu-L-Lys-D-Ala-D-Ala)](n+1)-di-trans,octa-cis-undecaprenyl diphosphate + di-trans,octa-cis-undecaprenyl diphosphate + H(+) [RHEA:23708]
Member: UDP-N-acetylmuramoyl-tripeptide--D-alanyl-D-alanine ligase (EC 6.3.2.10). Genes: murF (CD175_13825, A0A2S6FN66)
  D-alanyl-D-alanine + UDP-N-acetyl-alpha-D-muramoyl-L-alanyl-gamma-D-glutamyl-meso-2,6-diaminopimelate + ATP = UDP-N-acetyl-alpha-D-muramoyl-L-alanyl-gamma-D-glutamyl-meso-2,6-diaminopimeloyl-D-alanyl-D-alanine + ADP + phosphate + H(+) [RHEA:28374]
Member: phospho-N-acetylmuramoyl-pentapeptide-transferase (EC 2.7.8.13). Genes: mraY (CD175_13820, A0A2S6FN75)
  UDP-N-acetyl-alpha-D-muramoyl-L-alanyl-gamma-D-glutamyl-meso-2,6-diaminopimeloyl-D-alanyl-D-alanine + di-trans,octa-cis-undecaprenyl phosphate = di-trans,octa-cis-undecaprenyl diphospho-N-acetyl-alpha-D-muramoyl-L-alanyl-D-glutamyl-meso-2,6-diaminopimeloyl-D-alanyl-D-alanine + UMP [RHEA:28386]
Member: undecaprenyldiphospho-muramoylpentapeptide beta-N-acetylglucosaminyltransferase (EC 2.4.1.227). Genes: murG (CD175_13805, A0A2S6FN73)
  di-trans,octa-cis-undecaprenyl diphospho-N-acetyl-alpha-D-muramoyl-L-alanyl-D-glutamyl-meso-2,6-diaminopimeloyl-D-alanyl-D-alanine + UDP-N-acetyl-alpha-D-glucosamine = di-trans,octa-cis-undecaprenyl diphospho-[N-acetyl-alpha-D-glucosaminyl-(1->4)]-N-acetyl-alpha-D-muramoyl-L-alanyl-D-glutamyl-meso-2,6-diaminopimeloyl-D-alanyl-D-alanine + UDP + H(+) [RHEA:31227]
Other members. Genes: CD175_28095 (A0A2S6FDJ2), mrdA (CD175_28075, A0A2S6FDJ7), mviN (CD175_28635, A0A2S6FDU9), CD175_23945 (A0A2S6FGW4), CD175_15840 (A0A2S6FJX2), CD175_15835 (A0A2S6FJZ4), CD175_10650 (A0A2S6FLG0), ftsI (CD175_13835, A0A2S6FN24), mrdA (CD175_05695, A0A2S6FU07)
